Organism: Caproicibacter fermentans 7D4C2, genome GCF_014303955.1 (Clostridia); 30 of 33 orthologous groups of one pathway present.

- RplA, Ribosomal protein L1 (COG0081): HCR03_RS06600 (WP_066649911.1, 231 aa)
- RplB, Ribosomal protein L2 (COG0090): HCR03_RS10435 (WP_066650227.1, 277 aa)
- RplC, Ribosomal protein L3 (COG0087): HCR03_RS10450 (WP_066650221.1, 213 aa)
- RplD, Ribosomal protein L4 (COG0088): HCR03_RS10445 (WP_066650223.1, 207 aa)
- RplE, Ribosomal protein L5 (COG0094): HCR03_RS10390 (WP_066650241.1, 179 aa)
- RplF, Ribosomal protein L6P/L9E (COG0097): HCR03_RS10375 (WP_066650245.1, 182 aa)
- RplI, Ribosomal protein L9 (COG0359): HCR03_RS03650 (WP_066644050.1, 149 aa)
- RplJ, Ribosomal protein L10 (COG0244): HCR03_RS06595 (WP_187037235.1, 178 aa)
- RplK, Ribosomal protein L11 (COG0080): HCR03_RS06605 (WP_066649909.1, 141 aa)
- RplL, Ribosomal protein L7/L12 (COG0222): HCR03_RS06590 (WP_066649917.1, 124 aa)
- RplM, Ribosomal protein L13 (COG0102): HCR03_RS12410 (WP_066647137.1, 142 aa)
- RplN, Ribosomal protein L14 (COG0093): HCR03_RS10400 (WP_066650235.1, 122 aa)
- RplO, Ribosomal protein L15 (COG0200): HCR03_RS10355 (WP_066650251.1, 146 aa)
- RplP, Ribosomal protein L16/L10AE (COG0197): HCR03_RS10415 (WP_066650232.1, 142 aa)
- RplQ, Ribosomal protein L17 (COG0203): HCR03_RS10300 (WP_066650273.1, 113 aa)
- RplR, Ribosomal protein L18 (COG0256): HCR03_RS10370 (WP_066650246.1, 119 aa)
- RplS, Ribosomal protein L19 (COG0335): HCR03_RS03275 (WP_066644114.1, 114 aa)
- RplT, Ribosomal protein L20 (COG0292): HCR03_RS02070 (WP_066650555.1, 117 aa)
- RplU, Ribosomal protein L21 (COG0261): HCR03_RS02800 (WP_187036597.1, 102 aa)
- RplV, Ribosomal protein L22 (COG0091): HCR03_RS10425 (WP_066650230.1, 111 aa)
- RplW, Ribosomal protein L23 (COG0089): HCR03_RS10440 (WP_066650226.1, 96 aa)
- RplX, Ribosomal protein L24 (COG0198): HCR03_RS10395 (WP_228725199.1, 105 aa)
- RpmA, Ribosomal protein L27 (COG0211): HCR03_RS02790 (WP_066644197.1, 94 aa)
- RpmC, Ribosomal protein L29 (COG0255): HCR03_RS10410 (WP_066650233.1, 68 aa)
- RpmD, Ribosomal protein L30/L7E (COG1841): HCR03_RS10360 (WP_066650249.1, 59 aa)
- RpmE, Ribosomal protein L31 (COG0254): HCR03_RS03035 (WP_066644153.1, 67 aa)
- RpmF, Ribosomal protein L32 (COG0333): HCR03_RS03495 (WP_066644076.1, 60 aa)
- RpmG, Ribosomal protein L33 (COG0267): HCR03_RS06620 (WP_066650113.1, 49 aa)
- RpmI, Ribosomal protein L35 (COG0291): HCR03_RS02065 (WP_066650556.1, 65 aa)
- RpmJ, Ribosomal protein L36 (COG0257): HCR03_RS10325 (WP_066650268.1, 37 aa)
Not found in this genome: RplY (COG1825), RpmB (COG0227), RpmH (COG0230)

Pathway or system: Ribosome 50S subunit.
